Clostridium_fungisolvens_TW1 (FreilichLab/Supplementary_methanogenesis): Geraniol degradation
Organism: Clostridium fungisolvens
3 reactions and 2 genes.
The model file names no subsystems; reactions are grouped by the subsystem or pathway that their identifiers have in BiGG, VMH, KEGG or MetaCyc, so a group may be only a fragment of its pathway.

- NAD + (R)-(+)-Citronellal + H2O <-> NADH + Citronellate + 2 H+ in the cytosol_0. rxn07876 (EC 1.2.1.-), encoded by fig_6666666_901739_peg_2918 or fig_6666666_901739_peg_3512.
- NAD + (S)-(-)-Citronellal + H2O <-> NADH + Citronellate + 2 H+ in the cytosol_0. rxn07885 (EC 1.2.1.-), encoded by fig_6666666_901739_peg_2918 or fig_6666666_901739_peg_3512.
- NAD + Geranial + H2O <-> NADH + Geranic acid + 2 H+ in the cytosol_0. rxn07875 (EC 1.2.1.-, 1.2.1.86), encoded by fig_6666666_901739_peg_2918 or fig_6666666_901739_peg_3512.